A KEGG organism pathway
Organism: Pipistrellus kuhlii (Kuhl's pipistrelle) (Eukaryotes > Animals > Mammals > Chiroptera)
Derived from the reference map by orthology, which does not show that the pathway is active here.

Reaction sequence 1:
1. Glycine => 5-Aminolevulinate. Succinyl-CoA + Glycine <=> 5-Aminolevulinate + CoA + CO2 (R00830, EC 2.3.1.37). Catalysed by 5-aminolevulinate synthase: ALAS2 (118706468), ALAS1 (118715607).
2. 5-Aminolevulinate => Porphobilinogen. 2 5-Aminolevulinate <=> Porphobilinogen + 2 H2O (R00036, EC 4.2.1.24). Catalysed by porphobilinogen synthase: ALAD (118716149).
3. Porphobilinogen => Hydroxymethylbilane. 4 Porphobilinogen + H2O <=> Hydroxymethylbilane + 4 Ammonia (R00084, EC 2.5.1.61). Catalysed by hydroxymethylbilane synthase: HMBS (118710610).
4. Hydroxymethylbilane => Uroporphyrinogen III. Hydroxymethylbilane <=> Uroporphyrinogen III + H2O (R03165, EC 4.2.1.75). Catalysed by uroporphyrinogen-III synthase: UROS (118719593).
5. Uroporphyrinogen III => Coproporphyrinogen III. Uroporphyrinogen III <=> Coproporphyrinogen III + 4 CO2 (R03197, EC 4.1.1.37). Catalysed by uroporphyrinogen decarboxylase: UROD (118723728).
6. Coproporphyrinogen III => Protoporphyrinogen IX. Coproporphyrinogen III + Oxygen <=> Protoporphyrinogen IX + 2 CO2 + 2 H2O (R03220, EC 1.3.3.3). Catalysed by coproporphyrinogen III oxidase: CPOX (118723452).
7. Protoporphyrinogen IX => Protoporphyrin. Protoporphyrinogen IX + 3 Oxygen <=> Protoporphyrin + 3 Hydrogen peroxide (R03222, EC 1.3.3.4). Catalysed by protoporphyrinogen/coproporphyrinogen III oxidase: PPOX (118716890).
8. Protoporphyrin => Heme. Protoporphyrin + Fe2+ <=> Heme + 2 H+ (R00310, EC 4.98.1.1). Catalysed by protoporphyrin/coproporphyrin ferrochelatase: FECH (118707764).

Reaction sequence 2 (genes listed for only part of it):
1. L-Glutamyl-tRNA(Glu) => (S)-4-Amino-5-oxopentanoate. Reaction R04109. No gene is listed for this step.
2. (S)-4-Amino-5-oxopentanoate => 5-Aminolevulinate. Reaction R02272. No gene is listed for this step.
3. 5-Aminolevulinate => Porphobilinogen. Reaction R00036 (ALAD), as in step 2 of reaction sequence 1.
4. Porphobilinogen => Hydroxymethylbilane. Reaction R00084 (HMBS), as in step 3 of reaction sequence 1.
5. Hydroxymethylbilane => Uroporphyrinogen III. Reaction R03165 (UROS), as in step 4 of reaction sequence 1.
6. Uroporphyrinogen III => Coproporphyrinogen III. Reaction R03197 (UROD), as in step 5 of reaction sequence 1.
7. Coproporphyrinogen III => Coproporphyrin III. Coproporphyrinogen III + 3 Oxygen <=> Coproporphyrin III + 3 Hydrogen peroxide (R04178, EC 1.3.3.15). Catalysed by protoporphyrinogen/coproporphyrinogen III oxidase: PPOX.
8. Coproporphyrin III => Fe-coproporphyrin III. Fe-coproporphyrin III + 2 H+ <=> Coproporphyrin III + Fe2+ (R11329, EC 4.99.1.9). Catalysed by protoporphyrin/coproporphyrin ferrochelatase: FECH.
9. Fe-coproporphyrin III => Heme. Reaction R11522. No gene is listed for this step.

Further reactions:
L-Glutamate => L-Glutamyl-tRNA(Glu). tRNA(Glu) + L-Glutamate + ATP <=> L-Glutamyl-tRNA(Glu) + Diphosphate + AMP (R05578, EC 6.1.1.17). Catalysed by glutamyl-tRNA synthetase: EARS2 (118731591); bifunctional glutamyl/prolyl-tRNA synthetase: EPRS1 (118727695).
Cob(II)yrinate a,c diamide => Adenosyl cobyrinate a,c diamide. 2 ATP + 2 Cob(II)yrinate a,c diamide + [Reduced NADPH---hemoprotein reductase] <=> 2 Triphosphate + 2 Adenosyl cobyrinate a,c diamide + [Oxidized NADPH---hemoprotein reductase] (R12184, EC 2.5.1.17). Catalysed by cob(I)alamin adenosyltransferase: MMAB (118712344).
Cob(I)yrinate a,c diamide => Adenosyl cobyrinate a,c diamide. Cob(I)yrinate a,c diamide + ATP <=> Adenosyl cobyrinate a,c diamide + Triphosphate (R05220, EC 2.5.1.17). Catalysed by cob(I)alamin adenosyltransferase: MMAB.
Uroporphyrinogen I => Coproporphyrinogen I. Uroporphyrinogen I <=> Coproporphyrinogen I + 4 CO2 (R04972, EC 4.1.1.37). Catalysed by uroporphyrinogen decarboxylase: UROD.
Heme <=> Biliverdin + Fe2+. Heme + 3 [Reduced NADPH---hemoprotein reductase] + 3 Oxygen <=> Biliverdin + CO + Fe2+ + 3 [Oxidized NADPH---hemoprotein reductase] + 3 H2O (R00311, EC 1.14.14.18). Catalysed by heme oxygenase 1: HMOX1 (118730696); heme oxygenase 2: HMOX2 (118703355).
Fe2+ => Fe3+. Oxygen + 4 Fe2+ + 4 H+ <=> 4 Fe3+ + 2 H2O (R00078, EC 1.16.3.1). Catalysed by ferritin heavy chain: 118703702, FTH1 (118707202), 118716711, 118720190, 118720197, 118720201, 118723078; ceruloplasmin: 118722859, 118722860; ferritin light chain: FTL (118712175), 118717136; hephaestin: HEPHL1 (118713427), HEPH (118719988); ferritin, mitochondrial: FTMT (118703381); frataxin: FXN (118716513).
Biliverdin => Bilirubin. Bilirubin + NAD+ <=> Biliverdin + NADH + H+ (R02391, EC 1.3.1.24). Catalysed by biliverdin reductase: BLVRA (118711468); biliverdin reductase / flavin reductase: BLVRB (118702235).
Bilirubin => Bilirubin beta-diglucuronide. 2 UDP-glucuronate + Bilirubin <=> 2 UDP + Bilirubin beta-diglucuronide (R02389, EC 2.4.1.17). Catalysed by glucuronosyltransferase: 118705701, 118705721, 118705732, 118705753, UGT1A1 (118709113), 118709114, 118709115, 118709116.
Bilirubin beta-diglucuronide => D-Urobilinogen. Bilirubin beta-diglucuronide + 2 H2O + 3 Reduced acceptor <=> D-Urobilinogen + 2 D-Glucuronate + 3 Acceptor (R04979, EC 3.2.1.31). Catalysed by beta-glucuronidase: GUSB (118702915).
Biliverdin => Bilirubin. Bilirubin + NADP+ <=> Biliverdin + NADPH + H+ (R02393, EC 1.3.1.24). Catalysed by biliverdin reductase: BLVRA; biliverdin reductase / flavin reductase: BLVRB.
Heme => Cytochrome c. Cytochrome c <=> Apocytochrome c + Heme (R02480, EC 4.4.1.17). Catalysed by cytochrome c heme-lyase: 118708941.
Heme => Heme O. Heme + H2O + trans,trans-Farnesyl diphosphate <=> Heme O + Diphosphate (R07411, EC 2.5.1.141). Catalysed by heme o synthase: 118726772.
Heme O => Heme A. Heme O + H2O + 2 Acceptor <=> Heme A + 2 Reduced acceptor (R07412, EC 1.17.99.9). Catalysed by heme a synthase: COX15 (118719390).
Cob(I)alamin => Cobamide coenzyme. ATP + Cob(I)alamin <=> Triphosphate + Cobamide coenzyme (R01492, EC 2.5.1.17). Catalysed by cob(I)alamin adenosyltransferase: MMAB.
Cobinamide => Adenosyl cobinamide. ATP + Cobinamide <=> Triphosphate + Adenosyl cobinamide (R07268, EC 2.5.1.17). Catalysed by cob(I)alamin adenosyltransferase: MMAB.

Name of this pathway: Porphyrin metabolism - Pipistrellus kuhlii (Kuhl's pipistrelle)
KEGG pathway pkl00860
Class: Metabolism > Metabolism of cofactors and vitamins

Porphyrins are a group of chemical compounds with the backbone ring structure consisting of four linked pyrrole units. Metal complexes of porphyrins, as well as those of corrinoids with the one-carbon shorter ring structure, play important biological roles. They include iron-containing heme, magnesium-containing chlorophyll, nickel-containing coenzyme F430 and cobalt-containing cobamide (such as vitamin B12 coenzyme) as shown in this map.

Modules complete in this genome:
Heme biosynthesis, animals and fungi, glycine => heme (M00868)
